Organism: Gossypium hirsutum
Source: MapMan bin assignment (PLAZA 5.0)

Large subunit epsilon (4):
Gohir.D08G169800, Gohir.A12G201100, Gohir.D12G203900, Gohir.A08G148700

Large subunit beta (2):
Gohir.A08G251000, Gohir.D08G272500

Medium subunit mu (4):
Gohir.A05G220200, Gohir.A06G032608, Gohir.D05G222800, Gohir.D06G031900

Small subunit sigma (4):
Gohir.A05G027200, Gohir.A13G194600, Gohir.D05G029100, Gohir.D13G200300

MapMan bin: Vesicle trafficking > post-Golgi trafficking > clathrin coated vesicle (CCV) machinery > AP-4 vacuole cargo adaptor complex
Identifier: 22.3.1.5
Parent bin: Vesicle trafficking > post-Golgi trafficking > clathrin coated vesicle (CCV) machinery
Child terms with annotated genes: Vesicle trafficking > post-Golgi trafficking > clathrin coated vesicle (CCV) machinery > AP-4 vacuole cargo adaptor complex > large subunit epsilon (AP4E) (4); Vesicle trafficking > post-Golgi trafficking > clathrin coated vesicle (CCV) machinery > AP-4 vacuole cargo adaptor complex > large subunit beta (AP4B) (2); Vesicle trafficking > post-Golgi trafficking > clathrin coated vesicle (CCV) machinery > AP-4 vacuole cargo adaptor complex > medium subunit mu (AP4M) (4); Vesicle trafficking > post-Golgi trafficking > clathrin coated vesicle (CCV) machinery > AP-4 vacuole cargo adaptor complex > small subunit sigma (AP4S) (4)
